MapMan bin: RNA processing > RNA modification > mRNA methylation > adenosine N6-methylation > adenosine N6-methyltransferase complex > regulatory component FIP37
Species: Solanum lycopersicum
Database: MapMan bin assignment (MapMan store resource 539)
Identifier: 16.2.5.1.1.3
Parent bin: RNA processing > RNA modification > mRNA methylation > adenosine N6-methylation > adenosine N6-methyltransferase complex

Genes assigned to this bin (1):
- LOC101261702 (FKBP12-interacting protein of 37 kDa)
